Organism: Roseibium alexandrii DFL-11. Proteins placed by automatic annotation (unreviewed entries).

Member: 3-hydroxyacyl-CoA dehydrogenase (EC 1.1.1.35). Genes: SADFL11_3100 (A0A5E8H093), SADFL11_3318 (A0A5E8H0L3), SADFL11_4325 (A0A5E8H3I1)
  a (3S)-3-hydroxyacyl-CoA + NAD(+) = a 3-oxoacyl-CoA + NADH + H(+) [RHEA:22432]

Pathway: fatty acid beta-oxidation (lipid metabolism) in Roseibium alexandrii DFL-11.
